Molybdopterin biosynthesis in Salinicoccus sediminis

Class: Cofactor biosynthesis. Proteins placed by automatic annotation (unreviewed entries).

Member: molybdopterin molybdotransferase (EC 2.10.1.1). Genes: WN59_07290 (A0A0M2SPJ7)
  adenylyl-molybdopterin + molybdate = Mo-molybdopterin + AMP + H(+) [RHEA:35047]
Member: GTP 3',8-cyclase (EC 4.1.99.22). Genes: moaA (WN59_07265, A0A0M2SPJ2)
  GTP + AH2 + S-adenosyl-L-methionine = (8S)-3',8-cyclo-7,8-dihydroguanosine 5'-triphosphate + 5'-deoxyadenosine + L-methionine + A + H(+) [RHEA:49576]
Member: cyclic pyranopterin monophosphate synthase (EC 4.6.1.17). Genes: moaC (WN59_07295, A0A0M2SLJ3)
  (8S)-3',8-cyclo-7,8-dihydroguanosine 5'-triphosphate = cyclic pyranopterin phosphate + diphosphate [RHEA:49580]
Other members. Genes: WN59_07275 (A0A0M2SNQ3), WN59_07300 (A0A0M2SNQ8)
